Glycolysis in Pseudomonas xionganensis

Class: Carbohydrate degradation. Proteins placed by automatic annotation (unreviewed entries).

Sub-pathway: D-glyceraldehyde 3-phosphate and glycerone phosphate from D-glucose
Step 2 of 4: glucose-6-phosphate isomerase (EC 5.3.1.9). Genes: pgi (GJV18_15130, A0A6I4L3Y9)
  alpha-D-glucose 6-phosphate = beta-D-fructose 6-phosphate [RHEA:11816]
Step 4 of 4: fructose-bisphosphate aldolase (EC 4.1.2.13). Genes: fba (GJV18_03880, A0A6I4KPJ0)
  beta-D-fructose 1,6-bisphosphate = D-glyceraldehyde 3-phosphate + dihydroxyacetone phosphate [RHEA:14729]

Sub-pathway: D-glyceraldehyde 3-phosphate from glycerone phosphate
Step 1 of 1: triose-phosphate isomerase (EC 5.3.1.1). Genes: tpiA (GJV18_15220, A0A6I4KVF2)
  D-glyceraldehyde 3-phosphate = dihydroxyacetone phosphate [RHEA:18585]

Sub-pathway: pyruvate from D-glyceraldehyde 3-phosphate
Step 2 of 5: phosphoglycerate kinase (EC 2.7.2.3). Genes: pgk (GJV18_03870, A0A6I4KRV0)
  (2R)-3-phosphoglycerate + ATP = (2R)-3-phospho-glyceroyl phosphate + ADP [RHEA:14801]
Step 3 of 5: phosphoglycerate mutase (2,3-diphosphoglycerate-dependent) (EC 5.4.2.11); phosphoglycerate mutase (2,3-diphosphoglycerate-independent) (EC 5.4.2.12). Genes: gpmI (GJV18_04155, A0A6I4KUV9)
  (2R)-2-phosphoglycerate = (2R)-3-phosphoglycerate [RHEA:15901]
Step 4 of 5: phosphopyruvate hydratase (EC 4.2.1.11). Genes: eno (GJV18_13795, A0A6I4KWF2)
  (2R)-2-phosphoglycerate = phosphoenolpyruvate + H2O [RHEA:10164]
Step 5 of 5: pyruvate kinase (EC 2.7.1.40). Genes: pyk (GJV18_06025, A0A6I4KT39), pyk (GJV18_09650, A0A6I4KV93)
  pyruvate + ATP = phosphoenolpyruvate + ADP + H(+) [RHEA:18157]
